thyroid hormone metabolism I (via deiodination)

Organism: Homo sapiens
Source: HumanCyc (gene list; steps from MetaCyc)
The source copy stores no step order; order and directions below are inferred from shared metabolites.

Reaction steps:
1. L-thyroxine + a reduced two electron carrier => 3,3',5'-triiodo-L-thyronine + iodide + an oxidized electron carrier + H+ (EC 1.21.99.3; 1.97.1.11-RXN)
   enzyme: L-thyroxine 5-deiodinase, encoded by DIO3; cofactors: L-selenocysteine, selenide
2. 3,3',5'-triiodo-L-thyronine + a reduced two electron carrier => 3,3'-diiodothyronine + iodide + an oxidized electron carrier + H+ (EC 1.21.99.4; RXN-10604)
   enzyme: 3,3',5'-triiodo-L-thyronine 5'-deiodinase, encoded by DIO2
3. 3,5,3'-triiodo-L-thyronine + iodide + an oxidized electron carrier + H+ <=> L-thyroxine + a reduced two electron carrier (EC 1.21.99.4; THYROXINE-DEIODINASE-RXN)
   enzyme: L-thyroxine 5'-deiodinase, encoded by DIO2; cofactors: selenide, L-selenocysteine
4. 3,5,3'-triiodo-L-thyronine + a reduced two electron carrier => 3,3'-diiodothyronine + iodide + an oxidized electron carrier + H+ (EC 1.21.99.3; RXN-10605)
   enzyme: 3,5,3'-triiodo-L-thyronine 5-deiodinase, encoded by DIO3; cofactors: L-selenocysteine, selenide
5. 3,3'-diiodothyronine + a reduced two electron carrier => 3-monoiodothyronine + an oxidized electron carrier + iodide + H+ (RXN-12030)
   follows step 2
6. 3,5,3'-triiodo-L-thyronine + a reduced two electron carrier => 3,5-diiodothyronine + an oxidized electron carrier + iodide + H+ (RXN-12034)
   follows step 3
7. 3,5-diiodothyronine + a reduced two electron carrier => 3-monoiodothyronine + an oxidized electron carrier + iodide + H+ (EC 1.21.99.3; RXN-12035)
   enzyme: 3,5-diiodothyronine 5-deiodinase, encoded by DIO3
8. 3-monoiodothyronine + a reduced two electron carrier => L-thyronine + an oxidized electron carrier + iodide + H+ (RXN-12031)
   enzyme: 3-momoiodothyronine 3-deiodinase, encoded by DIO3
   follows step 5
9. 3,3'-diiodothyronine + a reduced two electron carrier => 3'-monoiodothyronine + an oxidized electron carrier + iodide + H+ (RXN-12032)
   enzyme: 3,3'-diiodothyronine 3-deiodinase, encoded by DIO3
   follows step 2, 4
10. 3,3',5'-triiodo-L-thyronine + a reduced two electron carrier => 3',5'-diiodothyronine + an oxidized electron carrier + iodide + H+ (RXN-12036)
   enzyme: 3,3',5'-triiodo-L-thyronine 3-deiodinase, encoded by DIO3
   follows step 1
11. 3',5'-diiodothyronine + a reduced two electron carrier => 3'-monoiodothyronine + an oxidized electron carrier + iodide + H+ (EC 1.21.99.4; RXN-12037)
   enzyme: 3',5'-diiodothyronine 5'-deiodinase, encoded by DIO2
12. 3'-monoiodothyronine + a reduced two electron carrier => L-thyronine + an oxidized electron carrier + iodide + H+ (RXN-12033)
   follows step 9

Genes (3): DIO3, DIO2, DIO1

Identifier: PWY-6260
Pathway class: Thyroid Hormone Metabolism
Expected taxonomic range: Vertebrata
Key reactions: L-thyroxine 5-deiodinase; L-thyroxine 5'-deiodinase
